Pathway: Cationic antimicrobial peptide (CAMP) resistance - Thermoclostridium stercorarium subsp. stercorarium DSM 8532
KEGG pathway css01503
Organism: Thermoclostridium stercorarium subsp. stercorarium DSM 8532 (Prokaryotes > Bacteria > Clostridia > Thermoclostridium)
The steps and any description are KEGG's general ones. This genome's genes are matched to them by orthology.
Class: Human Diseases > Drug resistance: antimicrobial

## Interactions and regulation (reference wiring, genes placed by orthology)
- Key: -> activation, -| inhibition, => induced expression, =| repressed expression, --- binding, -+- dissociation, ..> indirect effect, -/- lost interaction, ... state change.
- Cst_c16670 [dltC] --- D-Alanine

## Genes
- cwlD (Cst_c25410): germination-specific N-acetylmuramoyl-L-alanine amidase CwlD [K01448; EC 3.5.1.28]
- Cst_c05410: cell wall hydrolase/autolysin [K01448; EC 3.5.1.28]
- Cst_c13440: N-acetylmuramoyl-L-alanine amidase [K01448; EC 3.5.1.28]
- lytH (Cst_c07920): cell wall hydrolase/autolysin LytH [K01448; EC 3.5.1.28]
- Cst_c11700: HtrA2 peptidase [K04771; EC 3.4.21.107]
- Cst_c16670: hypothetical protein [K14188; EC 6.1.1.13]
